# Glutathione metabolism - Tenacibaculum retecalamus
KEGG pathway trt00480
Organism: Tenacibaculum retecalamus (Prokaryotes > Bacteria > Bacteroidota > Tenacibaculum)
Genes are placed on KEGG's reference pathway by orthology. The organism may not use every step.
Only part of this genome's gene assignments is listed here.
Class: Metabolism > Metabolism of other amino acids

Reactions
Glutathione => Glutathione disulfide. Hydrogen peroxide + 2 Glutathione <=> Glutathione disulfide + 2 H2O (R00274, EC 1.11.1.9). Catalysed by glutathione peroxidase: PG912_02175.
Glutathione => Cys-Gly + L-Glutamate. Glutathione + H2O <=> Cys-Gly + L-Glutamate (R00494, EC 3.4.19.13). Catalysed by gamma-glutamyltranspeptidase / glutathione hydrolase: ggt (PG912_08510).
Cys-Gly => Glycine + L-Cysteine. Cys-Gly + H2O <=> L-Cysteine + Glycine (R00899, EC 3.4.11.2). Catalysed by aminopeptidase N: PG912_07425.
Glutathione + L-Amino acid => (5-L-Glutamyl)-L-amino acid + Cys-Gly. Glutathione + L-Amino acid <=> Cys-Gly + (5-L-Glutamyl)-L-amino acid (R01262, EC 2.3.2.2). Catalysed by gamma-glutamyltranspeptidase / glutathione hydrolase: ggt.
R-S-Glutathione => R-S-Cysteinylglycine + L-Glutamate. R-S-Glutathione + H2O <=> R-S-Cysteinylglycine + L-Glutamate (R03916, EC 2.3.2.2). Catalysed by gamma-glutamyltranspeptidase / glutathione hydrolase: ggt.
R-S-Cysteinylglycine => S-Substituted L-cysteine + Glycine. R-S-Cysteinylglycine + H2O <=> S-Substituted L-cysteine + Glycine (R04951, EC 3.4.11.2). Catalysed by aminopeptidase N: PG912_07425.
NADP+ => NADPH. Isocitrate + NADP+ <=> 2-Oxoglutarate + CO2 + NADPH + H+ (R00267, EC 1.1.1.42). Catalysed by isocitrate dehydrogenase: PG912_08545.
